Organism: Pandoraea sputorum. Proteins placed by automatic annotation (unreviewed entries).

Other members. Genes: lspA (SAMEA4530655_03995, A0A239SQW4)

Pathway: lipoprotein biosynthesis (signal peptide cleavage) (protein modification) in Pandoraea sputorum.
